# Aarsd1
Organism: Rattus norvegicus (translated from human by orthology)
Identifier: Q5XI97
Protein name: Alanyl-tRNA editing protein Aarsd1

Regulation collected from pathway and interaction resources:
- Foxp3 regulates transcription of Aarsd1 [HTRIdb; PMID 20554955]
- Binding partners, no direction known: A6K3G8 [HINT, HuRI; PMID 33961781]